Steroid biosynthesis - Nitrospira tepida
KEGG pathway nti00100
Organism: Nitrospira tepida (Prokaryotes > Bacteria > Nitrospirota > Nitrospira)
Derived from the reference map by orthology, which does not show that the pathway is active here.
Class: Metabolism > Lipid metabolism

[Reactions]
* trans,trans-Farnesyl diphosphate => Presqualene diphosphate. 2 trans,trans-Farnesyl diphosphate <=> Diphosphate + Presqualene diphosphate (R00702, EC 2.5.1.21). Catalysed by farnesyl-diphosphate farnesyltransferase: DNFV4_01587.
* Presqualene diphosphate => Squalene. Presqualene diphosphate + NADPH + H+ <=> Diphosphate + Squalene + NADP+ (R02872, EC 2.5.1.21). Catalysed by farnesyl-diphosphate farnesyltransferase: DNFV4_01587.
